Organism: Corynebacterium glutamicum ATCC 13032. Proteins placed by automatic annotation (unreviewed entries).

Sub-pathway: 1,4-dihydroxy-2-naphthoate from chorismate
Step 2 of 7: 2-succinyl-5-enolpyruvyl-6-hydroxy-3-cyclohexene-1-carboxylic-acid synthase (EC 2.2.1.9). Genes: menD (Cgl0467, Q8NT43)
  isochorismate + 2-oxoglutarate + H(+) = 5-enolpyruvoyl-6-hydroxy-2-succinyl-cyclohex-3-ene-1-carboxylate + CO2 [RHEA:25593]
Step 4 of 7: o-succinylbenzoate synthase (EC 4.2.1.113). Genes: menC (Cgl0466, Q8NT44)
  (1R,6R)-6-hydroxy-2-succinyl-cyclohexa-2,4-diene-1-carboxylate = 2-succinylbenzoate + H2O [RHEA:10196]
Step 6 of 7: 1,4-dihydroxy-2-naphthoyl-CoA synthase (EC 4.1.3.36). Genes: menB (Cgl0463, Q8NT47)
  2-succinylbenzoyl-CoA + H(+) = 1,4-dihydroxy-2-naphthoyl-CoA + H2O [RHEA:26562]

Pathway: 1,4-dihydroxy-2-naphthoate biosynthesis (quinol/quinone metabolism) in Corynebacterium glutamicum ATCC 13032.
